EMBL GEMs Loktanella rosea DSM 29591: Tyrosine metabolism
Organism: Loktanella rosea DSM 29591
7 reactions and 5 genes.
The model file names no subsystems; reactions are grouped by the subsystem or pathway that their identifiers have in BiGG, VMH, KEGG or MetaCyc, so a group may be only a fragment of its pathway.

reaction | equation | compartment | EC | gene rule | PMID
34HPPOR: 4 Hydroxyphenylpyruvateoxygen oxidoreductase | 3-(4-Hydroxyphenyl)pyruvate + O2 -> CO2 + Homogentisate | cytosol | 1.13.11.27 | WP_076658907.1 | -
HGNTOR: Homogentisateoxygen 1 2 oxidoreductase  decyclizing | O2 + Homogentisate -> H+ + 4 Maleylacetoacetate | cytosol | 1.13.11.5 | WP_076658114.1 | -
MACACI: Maleylacetoacetate isomerase | 4 Maleylacetoacetate -> 4 Fumarylacetoacetate | cytosol | 5.2.1.2 | WP_076658115.1 | -
FUMAC: Fumarylacetoacetase | H2O + 4 Fumarylacetoacetate -> Acetoacetate + Fumarate + H+ | cytosol | 3.7.1.2 | WP_076658116.1 | -
5CM2HMUDI: 5 carboxymethyl 2 hydroxymuconate delta isomerase | 5-Carboxymethyl-2-hydroxymuconate -> 5-Carboxy-2-oxohept-3-enedioate | cytosol | 5.3.3.10 | - | -
HHDDI: 2-hydroxyhepta-2,4-diene-1,7-dioate isomerase | 2-Hydroxyhepta-2-4-dienedioate <-> 2-Oxohept-3-ene-1,7-dioate | cytosol | - | WP_076660811.1 | -
OHEDH: 2-oxo-hept-3-ene-1,7-dioate hydratase | H2O + 2-Oxohept-3-ene-1,7-dioate -> 2,4-Dihydroxyhept-2-enedioate | cytosol | 4.2.1.- | - | -